Organism: Lactobacillus amylolyticus DSM 11664. Proteins placed by automatic annotation (unreviewed entries).

Other members. Genes: lspA (HMPREF0493_0646, D4YSY5)

Pathway: lipoprotein biosynthesis (signal peptide cleavage) (protein modification) in Lactobacillus amylolyticus DSM 11664.
